A KEGG organism pathway
Organism: Acinetobacter indicus (Prokaryotes > Bacteria > other Gammaproteobacteria > Acinetobacter)
Genes are placed on KEGG's reference pathway by orthology. The organism may not use every step.

[Reaction sequence 1 (genes listed for only part of it)]
Step 1: Pyruvate => (R)-2-Methylmalate. Reaction R07399. No gene is listed for this step.
Step 2: (R)-2-Methylmalate <=> 2-Methylmaleate. (R)-2-Methylmalate <=> 2-Methylmaleate + H2O (R03896, EC 4.2.1.35). Catalysed by 3-isopropylmalate/(R)-2-methylmalate dehydratase large subunit: leuC (CTZ23_13200); 3-isopropylmalate/(R)-2-methylmalate dehydratase small subunit: leuD (CTZ23_13195).
Step 3: 2-Methylmaleate <=> D-erythro-3-Methylmalate. 2-Methylmaleate + H2O <=> D-erythro-3-Methylmalate (R03898, EC 4.2.1.35). Catalysed by 3-isopropylmalate/(R)-2-methylmalate dehydratase large subunit: leuC; 3-isopropylmalate/(R)-2-methylmalate dehydratase small subunit: leuD.
Step 4: D-erythro-3-Methylmalate <=> 2-Oxobutanoate. 2-Oxobutanoate + CO2 + NADH + H+ <=> D-erythro-3-Methylmalate + NAD+ (R00994, EC 1.1.1.85). Catalysed by 3-isopropylmalate dehydrogenase: leuB (CTZ23_13185).

[Further reactions]
Pyruvate => (S)-2-Acetolactate. (S)-2-Acetolactate + CO2 <=> 2 Pyruvate (R00226, EC 2.2.1.6). Catalysed by acetolactate synthase I/II/III large subunit: CTZ23_12670; acetolactate synthase I/III small subunit: ilvN (CTZ23_12665).
Itaconate <=> Itaconyl-CoA. ATP + Itaconate + CoA <=> ADP + Orthophosphate + Itaconyl-CoA (R02404, EC 6.2.1.5). Catalysed by succinyl-CoA synthetase alpha subunit: sucD (CTZ23_10850); succinyl-CoA synthetase beta subunit: CTZ23_10855.

The pathway described above: C5-Branched dibasic acid metabolism - Acinetobacter indicus
KEGG pathway aid00660
Class: Metabolism > Carbohydrate metabolism
